Organism: Levilactobacillus brevis ATCC 367. Proteins placed by automatic annotation (unreviewed entries).

Sub-pathway: (S)-malate from fumarate
Step 1 of 1: fumarate hydratase (EC 4.2.1.2). Genes: fumC (LVIS_0714, Q03SG5)
  (S)-malate = fumarate + H2O [RHEA:12460]

Pathway: tricarboxylic acid cycle (carbohydrate metabolism) in Levilactobacillus brevis ATCC 367.
